Organism: Galdieria sulphuraria
Source: MapMan bin assignment (Mercator4 X4, Ensembl Plants 39)

Genes assigned to this bin (1):
- Gasu_44280 (thioredoxin f)

MapMan bin: Redox homeostasis > chloroplast redox homeostasis > F-type thioredoxin
Identifier: 10.5.4
Parent bin: Redox homeostasis > chloroplast redox homeostasis
